A KEGG organism pathway
Organism: Galleria mellonella (greater wax moth) (Eukaryotes > Animals > Insects > Lepidoptera)
Genes are placed on KEGG's reference pathway by orthology. The organism may not use every step.
Only part of this genome's gene assignments is listed here.

[Interactions and regulation (reference wiring, genes placed by orthology)]
* mio group (mio, Nup44A, Wdr24, Wdr59, Sec13) inhibits Iml1/Nprl3.
* Iml1/Nprl3 inhibits RagA-B.
* RagA-B binds RagC-D.
* AMP activates AMPKalpha.
* AMPKalpha activates the complex of Tsc1/gig + TBC1d7 by phosphorylation.
* The complex of Tsc1/gig + TBC1d7 inhibits Rheb.
* The complex of Lkb1 + Stlk + Mo25 activates AMPKalpha by phosphorylation.
* 113520875 [SLC38A9] activates Lamtor1/Lamtor2/Lamtor3.
* Lamtor1/Lamtor2/Lamtor3 activates the complex of RagA-B + RagC-D.
* Vha55 group (Vha55, Vha44, Vha26, Vha14-1, Vha13, VhaSFD, 113513070 [ATPeV1A]) activates Lamtor1/Lamtor2/Lamtor3.
* 113511895 [FNIP2] binds BHD.
* The complex of BHD + 113511895 [FNIP2] activates the complex of RagA-B + RagC-D.
* 113522107 [SKP2] inhibits RagA-B by ubiquitination.
* wg group (wg, Wnt6, Wnt2, Wnt4, Wnt10, 113513536 [WNT4], 113513688 [WNT5], 113522890 [WNT11]) activates the complex of fz group (fz, fz2, 128200752 [FZD4], 113516117 [FZD9_10]) + arr.
* The complex of fz group + arr activates dsh.
* dsh inhibits sgg.
* sgg activates the complex of Tsc1/gig + TBC1d7 by phosphorylation.
* fz group binds arr.
* IKKbeta inhibits the complex of Tsc1/gig + TBC1d7 by phosphorylation.
* Pten inhibits Phosphatidylinositol-3,4,5-trisphosphate by phosphorylation.
* Phosphatidylinositol-3,4,5-trisphosphate activates Pdk1.
* Pdk1 activates Akt by phosphorylation.
* Akt inhibits the complex of Tsc1/gig + TBC1d7 by phosphorylation.
* S6k activates eIF4B and RpS6 by phosphorylation.
* 128200457 [INS] activates InR.
* InR activates drk and chico.
* drk activates Sos.
* Sos activates Ras85D.
* Ras85D activates raf.
* raf activates Dsor1 by phosphorylation.
* Dsor1 activates rl by phosphorylation.
* rl activates S6kII by phosphorylation.
* rl inhibits the complex of Tsc1/gig + TBC1d7 by phosphorylation.
* S6kII inhibits the complex of Tsc1/gig + TBC1d7 by phosphorylation.
* chico activates Pi3K92E/Pi3K21B by phosphorylation.
* Pi3K92E/Pi3K21B activates Phosphatidylinositol-3,4,5-trisphosphate.
* S6k inhibits chico by phosphorylation.
* rictor binds Sin1.

[Genes]
* 113513536: wingless-type MMTV integration site family, member 4 [K00408]
* 113513688: wingless-type MMTV integration site family, member 5 [K00444]
* Wnt6 (113516926): wingless-type MMTV integration site family, member 6 [K00445]
* Wnt2 (113509355): wingless-type MMTV integration site family, member 7 [K00572]
* Pi3K92E (113519518): phosphatidylinositol-4,5-bisphosphate 3-kinase catalytic subunit alpha/beta/delta [K00922; EC 2.7.1.153]
* Wnt4 (113517069): wingless-type MMTV integration site family, member 9 [K01064]
* Pten (113515992): phosphatidylinositol-3,4,5-trisphosphate 3-phosphatase and dual-specificity protein phosphatase PTEN [K01110; EC 3.1.3.16, 3.1.3.48, 3.1.3.67]
* Wnt10 (113517049): wingless-type MMTV integration site family, member 10 [K01357]
* 113522890: wingless-type MMTV integration site family, member 11 [K01384]
* VhaSFD (113516280): V-type H+-transporting ATPase subunit H [K02144]
* 113513070: V-type H+-transporting ATPase subunit A [K02145; EC 7.1.2.2]
* Vha55 (113514290): V-type proton ATPase subunit B [K02147]
* Vha44 (113510909): V-type H+-transporting ATPase subunit C [K02148]
* Vha26 (113520311): V-type H+-transporting ATPase subunit E [K02150]
* Vha14-1 (113515366): V-type H+-transporting ATPase subunit F [K02151]
* Vha13 (113511318): V-type H+-transporting ATPase subunit G [K02152]
* dsh (113514852): segment polarity protein dishevelled [K02353]
* 128200752: frizzled 4 [K02354]
* fz2 (116413446): frizzled 5/8 [K02375]
* fz (113516640): frizzled 1/7 [K02432]
* Pi3K21B (113512402): phosphoinositide-3-kinase regulatory subunit alpha/beta/delta [K02649]
* Pkc53E (113520828): classical protein kinase C alpha type [K02677; EC 2.7.11.13]
* 113516117: frizzled 9/10 [K02842]
* RpS6 (113510596): small subunit ribosomal protein S6e [K02991]
* arr (113515335): low density lipoprotein receptor-related protein 5/6 [K03068]
* sgg (113512845): glycogen synthase kinase 3 beta [K03083; EC 2.7.11.26]
* Sos (113514466): son of sevenless [K03099]
* wg (113517112): wingless-type MMTV integration site family, member 1 [K03209]
* eIF4B (113518910): translation initiation factor 4B [K03258]
* 113517756: eukaryotic translation initiation factor 4E1-like [K03259]
* 113522107: S-phase kinase-associated protein 2-like [K03875]
* drk (113511742): growth factor receptor-bound protein 2 [K04364]
* raf (113522874): B-Raf proto-oncogene serine/threonine-protein kinase [K04365; EC 2.7.11.1]
* Dsor1 (113510599): mitogen-activated protein kinase kinase 1 [K04368; EC 2.7.12.2]
* Lamtor3 (113516101): ragulator complex protein LAMTOR3 [K04370]
* rl (113517601): mitogen-activated protein kinase ERK-A [K04371; EC 2.7.11.24]
* S6kII (113509660): ribosomal protein S6 kinase alpha-1/2/3/6 [K04373; EC 2.7.11.1]
* Akt (113509341): RAC serine/threonine-protein kinase [K04456; EC 2.7.11.1]
* Rho1 (113521941): ras-like GTP-binding protein Rho1 isoform X1 [K04513]
* 128200457: bombyxin A-1 homolog [K04526]
* InR (113518181): insulin receptor [K04527; EC 2.7.10.1]
* S6k (113517641): ribosomal protein S6 kinase beta [K04688; EC 2.7.11.1]
* Pdk1 (113521365): 3-phosphoinositide dependent protein kinase-1 [K06276; EC 2.7.11.1]
* CD98hc (113514738): uncharacterized protein LOC113514738 [K06519]
* AMPKalpha (113515215): 5'-AMP-activated protein kinase, catalytic alpha subunit [K07198; EC 2.7.11.31]
* raptor (113522384): regulatory associated protein of mTOR [K07204]
* Tsc1 (128200398): tuberous sclerosis 1 [K07206]
* gig (113510445): tuberous sclerosis 2 [K07207]
* Rheb (113511707): Ras homolog enriched in brain [K07208]
* IKKbeta (113512859): inhibitor of nuclear factor kappa-B kinase subunit beta [K07209; EC 2.7.11.10]
* Lkb1 (113511600): serine/threonine-protein kinase 11 [K07298; EC 2.7.11.1]
* Ras85D (113510731): GTPase KRas [K07827]
* Lst8 (113520595): target of rapamycin complex subunit LST8 [K08266]
* rictor (113511637): rapamycin-insensitive companion of mTOR [K08267]
* Atg1 (113520788): serine/threonine-protein kinase ULK2 [K08269; EC 2.7.11.1]
* Stlk (113512616): STE20-related kinase adapter protein alpha [K08271]
* Mo25 (113516973): calcium binding protein 39 [K08272]
* BHD (113522324): folliculin [K09594]
* CLIP-190 (113517361): CAP-Gly domain-containing linker protein 1 [K10421]
* Sec13 (113519722): protein transport protein SEC13 [K14004]
* Nup44A (113521696): nucleoporin SEH1 [K14299]
* 113520875: solute carrier family 38 (sodium-coupled neutral amino acid transporter), member 9 [K14995]
* Lpin (113518351): phosphatidate phosphatase LPIN [K15728; EC 3.1.3.4]
* chico (113516157): insulin receptor substrate 1 [K16172]
* RagA-B (113522490): Ras-related GTP-binding protein A/B [K16185]
* RagC-D (113518358): Ras-related GTP-binding protein C/D [K16186]
* TBC1d7 (113514363): TBC1 domain family member 7 [K20396]
* Lamtor1 (113512023): ragulator complex protein LAMTOR1 [K20397]
* Lamtor2 (113512568): ragulator complex protein LAMTOR2 [K20398]
* 113511895: folliculin-interacting protein 2 [K20401]
* Tti1 (113517930): TELO2-interacting protein 1 [K20403]
* Iml1 (113517414): SEA/GATOR complex protein SEA1/DEPDC5 [K20404]
* Nprl3 (113512988): nitrogen permease regulator 3 [K20406]
* mio (113520728): SEA/GATOR complex protein SEA4/MIOS [K20407]
* Wdr24 (113520729): SEA/GATOR complex protein SEA2/WDR24 [K20408]
* Wdr59 (113516837): SEA/GATOR complex protein SEA3/WDR59 [K20409]
* Sin1 (113522649): target of rapamycin complex 2 subunit MAPKAP1/AVO1 [K20410]

Name of this pathway: mTOR signaling pathway - Galleria mellonella (greater wax moth)
KEGG pathway gmw04150
Class: Environmental Information Processing > Signal transduction

The mammalian (mechanistic) target of rapamycin (mTOR) is a highly conserved serine/threonine protein kinase, which exists in two complexes termed mTOR complex 1 (mTORC1) and 2 (mTORC2). mTORC1 contains mTOR, Raptor, PRAS40, Deptor, mLST8, Tel2 and Tti1. mTORC1 is activated by the presence of growth factors, amino acids, energy status, stress and oxygen levels to regulate several biological processes, including lipid metabolism, autophagy, protein synthesis and ribosome biogenesis. On the other hand, mTORC2, which consists of mTOR, mSin1, Rictor, Protor, Deptor, mLST8, Tel2 and Tti1, responds to growth factors and controls cytoskeletal organization, metabolism and survival.
